Pyrimidine salvage in Rhodoluna lacicola MWH-Ta8

Genome GCF_000699505.1 (Actinomycetota); 8 of 11 orthologous groups present.

- Cdd, Cytidine deaminase (COG0295; EC 3.5.4.5): RHOLA_RS05695 (WP_038503070.1, 142 aa)
  (1) cytidine + H2O + H(+) = uridine + NH4(+). (2) 2'-deoxycytidine + H2O + H(+) = 2'-deoxyuridine + NH4(+)
- Upp, Uracil phosphoribosyltransferase (COG0035; EC 2.4.2.9): RHOLA_RS06250 (WP_038503205.1, 211 aa)
  UMP + diphosphate = 5-phospho-alpha-D-ribose 1-diphosphate + uracil
- PyrR, Uracil phosphoribosyltransferase (COG2065; EC 2.4.2.9): RHOLA_RS03660 (WP_038502415.1, 189 aa)
  UMP + diphosphate = 5-phospho-alpha-D-ribose 1-diphosphate + uracil
- Udk, Uridine kinase (COG0572; EC 2.7.1.48): RHOLA_RS06260 (WP_051636346.1, 200 aa)
  (1) uridine + ATP = UMP + ADP + H(+). (2) cytidine + ATP = CMP + ADP + H(+)
- DeoA, Thymidine phosphorylase (COG0213; EC 2.4.2.4): RHOLA_RS05690 (WP_038503068.1, 425 aa)
  thymidine + phosphate = 2-deoxy-alpha-D-ribose 1-phosphate + thymine
- NrdB, Ribonucleotide reductase beta subunit (COG0208; EC 1.17.4.1): RHOLA_RS00865 (WP_038501719.1, 323 aa)
  a 2'-deoxyribonucleoside 5'-diphosphate + [thioredoxin]-disulfide + H2O = a ribonucleoside 5'-diphosphate + [thioredoxin]-dithiol
- NrdA, Ribonucleotide reductase alpha subunit (COG0209; EC 1.17.4.1): RHOLA_RS00860 (WP_038501717.1, 708 aa)
  a 2'-deoxyribonucleoside 5'-diphosphate + [thioredoxin]-disulfide + H2O = a ribonucleoside 5'-diphosphate + [thioredoxin]-dithiol
- Tdk, Thymidine kinase (COG1435; EC 2.7.1.21): RHOLA_RS03215 (WP_038502299.1, 199 aa)
  thymidine + ATP = dTMP + ADP + H(+)
Not found in this genome: SsnA (COG0402), Udp (COG2820), URH1 (COG1957)
